A KEGG organism pathway
Organism: Candidatus Kinetoplastidibacterium blastocrithidiae (ex Strigomonas culicis) (Prokaryotes > Bacteria > Betaproteobacteria > Kinetoplastidibacterium)
Derived from the reference map by orthology, which does not show that the pathway is active here.

Reactions:
* Phosphatidate => CDP-diacylglycerol. CTP + Phosphatidate <=> Diphosphate + CDP-diacylglycerol (R01799, EC 2.7.7.41). Catalysed by phosphatidate cytidylyltransferase: CKBE_00445.
* sn-Glycerol 3-phosphate <=> Glycerone phosphate. sn-Glycerol 3-phosphate + NAD+ <=> Glycerone phosphate + NADH + H+ (R00842, EC 1.1.1.94). Catalysed by glycerol-3-phosphate dehydrogenase (NAD(P)+): CKBE_00054.
* 1-Acyl-sn-glycerol 3-phosphate => Phosphatidate. Phosphatidate + CoA <=> 1-Acyl-sn-glycerol 3-phosphate + Acyl-CoA (R02241, EC 2.3.1.51). Catalysed by 1-acyl-sn-glycerol-3-phosphate acyltransferase: CKBE_00679.
* sn-Glycerol 3-phosphate <=> Glycerone phosphate. sn-Glycerol 3-phosphate + NADP+ <=> Glycerone phosphate + NADPH + H+ (R00844, EC 1.1.1.94). Catalysed by glycerol-3-phosphate dehydrogenase (NAD(P)+): CKBE_00054.
* sn-Glycerol 3-phosphate => 1-Acyl-sn-glycerol 3-phosphate. Acyl phosphate + sn-Glycerol 3-phosphate <=> 1-Acyl-sn-glycerol 3-phosphate + Orthophosphate (R12241, EC 2.3.1.275). Catalysed by acyl phosphate:glycerol-3-phosphate acyltransferase: plsY (CKBE_00389).
* Phosphatidylglycerophosphate => Phosphatidylglycerol. Phosphatidylglycerophosphate + H2O <=> Phosphatidylglycerol + Orthophosphate (R02029, EC 3.1.3.27). Catalysed by phosphatidylglycerophosphatase A: pgpA (CKBE_00400).
* CDP-diacylglycerol + Phosphatidylglycerol => Cardiolipin. Phosphatidylglycerol + CDP-diacylglycerol <=> Cardiolipin + CMP (R02030, EC 2.7.8.41). Catalysed by cardiolipin synthase (CMP-forming): pgsA (CKBE_00708).

Name of this pathway: Glycerophospholipid metabolism - Candidatus Kinetoplastidibacterium blastocrithidiae (ex Strigomonas culicis)
KEGG pathway kbl00564
Class: Metabolism > Lipid metabolism
